Organism: Candidatus Nitrospira nitrosa. Proteins placed by automatic annotation (unreviewed entries).

Sub-pathway: D-glycero-alpha-D-manno-heptose 7-phosphate and D-glycero-beta-D-manno-heptose 7-phosphate from sedoheptulose 7-phosphate
Step 1 of 1: D-sedoheptulose-7-phosphate isomerase (EC 5.3.1.28). Genes: gmhA (COMA1_10454, A0A0S4L3T7)
  2 D-sedoheptulose 7-phosphate = D-glycero-alpha-D-manno-heptose 7-phosphate + D-glycero-beta-D-manno-heptose 7-phosphate [RHEA:27489]

Pathway: D-glycero-D-manno-heptose 7-phosphate biosynthesis (carbohydrate biosynthesis) in Candidatus Nitrospira nitrosa.
